Terpenoid biosynthesis in Pyricularia oryzae 70-15

Class: Secondary metabolite biosynthesis. Proteins placed by automatic annotation (unreviewed entries).

Member: 4-hydroxybenzoate polyprenyltransferase (EC 2.5.1.39). Genes: MGG_01067 (G4NCJ1)
  an all-trans-polyprenyl diphosphate + 4-hydroxybenzoate = a 4-hydroxy-3-(all-trans-polyprenyl)benzoate + diphosphate [RHEA:44504]
